Gut microbiome atlas model msp_0495: Pyrimidine metabolism
Organism: unclassified Prevotellaceae (metagenomic species pangenome msp_0495)
47 reactions.
The model file names no subsystems; reactions are grouped by the subsystem or pathway that their identifiers have in BiGG, VMH, KEGG or MetaCyc, so a group may be only a fragment of its pathway.

1. rxn00107, EC 2.7.4.6
   ATP + 2'-Deoxy-5-hydroxymethylcytidine-5'-diphosphate <-> ADP + 2'-Deoxy-5-hydroxymethylcytidine-5'-triphosphate  (cytosol)

2. ATP:nucleoside-diphosphate phosphatransferase (rxn00117), EC 2.7.4.6
   ATP + UDP <-> ADP + UTP  (cytosol)

3. UTP:cytidine 5'-phosphotransferase (rxn00368), EC 2.7.1.48
   UTP + Cytidine -> UDP + CMP  (cytosol)

4. UTP:ammonia ligase(ADP-forming) (rxn00410), EC 6.3.4.2
   ATP + NH3 + UTP <-> ADP + Phosphate + CTP + 2 H+  (cytosol)

5. ATP:nucleoside-diphosphate phosphatransferase (rxn00409), EC 2.7.4.6
   ATP + CDP <-> ADP + CTP  (cytosol)

6. UTP:ammonia ligase(ADP-forming) (rxn00412), EC 6.3.4.2
   H2O + ATP + L-Glutamine + UTP -> ADP + Phosphate + L-Glutamate + CTP + 2 H+  (cytosol)

7. UTP:uridine 5'-phosphotransferase (rxn00712), EC 2.7.1.48
   UTP + Uridine -> UDP + UMP  (cytosol)

8. ATP:nucleoside-phosphate phosphotransferase (rxn00119), EC 2.7.4.4, 2.7.4.14, 2.7.4.22, 2.7.4.-
   ATP + UMP <-> ADP + UDP  (cytosol)

9. Uridine 5'-monophosphate phosphohydrolase (rxn00708), EC 3.1.3.5, 3.1.3.5
   H2O + UMP -> Phosphate + H+ + Uridine  (cytosol)

10. ATP:uridine 5'-phosphotransferase (rxn00709), EC 2.7.1.48
   ATP + Uridine -> ADP + UMP  (cytosol)

11. Orotidine-5'-phosphate carboxy-lyase (rxn00710), EC 4.1.1.23
   H+ + Orotidylic acid <-> CO2 + UMP  (cytosol)

12. GTP:uridine 5'-phosphotransferase (rxn00713), EC 2.7.1.48
   GTP + Uridine -> GDP + UMP  (cytosol)

13. ITP:uridine 5'-phosphotransferase (rxn00715), EC 2.7.1.48
   ITP + Uridine -> IDP + UMP  (cytosol)

14. Uridine:orthophosphate ribosyltransferase (rxn01366), EC 2.4.2.2, 2.4.2.3
   Phosphate + H+ + Uridine <-> Uracil + Ribose 1-phosphate  (cytosol)

15. UMP:pyrophosphate phosphoribosyltransferase (rxn00711), EC 2.4.2.9
   Uracil + PRPP -> PPi + UMP  (cytosol)

16. deoxyuridine:orthophosphate 2-deoxy-D-ribosyltransferase (rxn01799), EC 2.4.2.1, 2.4.2.4, 2.4.2.23, 2.4.2.2
   Phosphate + H+ + Deoxyuridine <-> Uracil + deoxyribose-1-phosphate  (cytosol)

17. dGTP:uridine 5'-phosphotransferase (rxn01370), EC 2.7.1.48
   dGTP + Uridine -> UMP + dGDP  (cytosol)

18. dUTP:uridine 5'-phosphotransferase (rxn01679), EC 2.7.1.48
   Uridine + dUTP -> UMP + dUDP  (cytosol)

19. ATP:dTMP phosphotransferase (rxn01517), EC 2.7.4.4, 2.7.4.9
   ATP + dUMP <-> ADP + dUDP  (cytosol)

20. ATP:nucleoside-diphosphate phosphatransferase (rxn01678), EC 2.7.4.6
   ATP + dUDP <-> ADP + dUTP  (cytosol)

21. dUTP nucleotidohydrolase (rxn01519), EC 3.6.1.19, 3.6.1.23
   H2O + dUTP -> PPi + dUMP  (cytosol)

22. 5'-nucleotidase (dUMP) (rxn01521), EC 3.1.3.5, 3.1.3.5
   H2O + dUMP -> Phosphate + H+ + Deoxyuridine  (cytosol)

23. ATP:deoxyuridine 5'-phosphotransferase (rxn01518), EC 2.7.1.21
   ATP + Deoxyuridine -> ADP + dUMP  (cytosol)

24. dUTP:cytidine 5'-phosphotransferase (rxn01706), EC 2.7.1.48
   dUTP + Cytidine -> CMP + dUDP  (cytosol)

25. Ribonucleotide reductase: UTP (rxn05236), EC 1.17.4.2
   UTP + trdrd -> H2O + dUTP + trdox  (cytosol)

26. Cytidine-5'-monophosphate phosphoribo(deoxyribo)hydrolase (rxn00362), EC 3.2.2.10
   H2O + CMP <-> ribose-5-phosphate + Cytosine  (cytosol)

27. Cytidine-5'-monophosphate phosphohydrolase (rxn00363), EC 3.1.3.5, 3.1.3.5
   H2O + CMP -> Phosphate + H+ + Cytidine  (cytosol)

28. ATP:cytidine 5'-phosphotransferase (rxn00365), EC 2.7.1.48
   ATP + Cytidine -> ADP + CMP  (cytosol)

29. GTP:cytidine 5'-phosphotransferase (rxn00369), EC 2.7.1.48
   GTP + Cytidine -> GDP + CMP  (cytosol)

30. ITP:cytidine 5'-phosphotransferase (rxn00707), EC 2.7.1.48
   ITP + Cytidine -> CMP + IDP  (cytosol)

31. Cytidine aminohydrolase (rxn01368), EC 3.5.4.5
   H2O + H+ + Cytidine -> NH3 + Uridine  (cytosol)

32. dGTP:cytidine 5'-phosphotransferase (rxn01510), EC 2.7.1.48
   dGTP + Cytidine -> CMP + dGDP  (cytosol)

33. ATP:CMP phosphotransferase (rxn00364), EC 2.7.4.14
   ATP + CMP <-> ADP + CDP  (cytosol)

34. Carbon-dioxide:L-glutamine amido-ligase (ADP-forming, (rxn00414), EC 6.3.5.5
   H2O + 2 ATP + L-Glutamine + H2CO3 -> 2 ADP + Phosphate + L-Glutamate + H+ + Carbamoylphosphate  (cytosol)

35. Carbamoyl-phosphate:L-aspartate carbamoyltransferase (rxn01018), EC 2.1.3.2
   L-Aspartate + Carbamoylphosphate -> Phosphate + 2 H+ + N-Carbamoyl-L-aspartate  (cytosol)

36. (S)-Dihydroorotate amidohydrolase (rxn01465), EC 3.5.2.3
   H2O + S-Dihydroorotate <-> H+ + N-Carbamoyl-L-aspartate  (cytosol)

37. P1,P4-Bis(5'-nucleosyl)-tetraphosphate nucleotidohydrolase (rxn00714), EC 3.6.1.17
   H2O + UppppU -> UTP + UMP  (cytosol)

38. (S)-Dihydroorotate:(acceptor) oxidoreductase (rxn01361), EC 1.3.1.14, 1.3.99.11, 1.3.3.2
   NADH + H+ + Orotate -> NAD + S-Dihydroorotate  (cytosol)

39. Orotidine-5'-phosphate:pyrophosphate phosphoribosyltransferase (rxn01362), EC 2.4.2.10
   PRPP + Orotate -> PPi + Orotidylic acid  (cytosol)

40. ATP:dTMP phosphotransferase (rxn01513), EC 2.7.4.12, 2.7.4.9
   ATP + dTMP <-> ADP + dTDP  (cytosol)

41. Deoxycytidine aminohydrolase (rxn01800), EC 3.5.4.14, 3.5.4.5
   H2O + H+ + Deoxycytidine -> NH3 + Deoxyuridine  (cytosol)

42. 2',3'-Cyclic UMP 3'-nucleotidohydrolase (rxn02522), EC 3.1.4.16
   H2O + 2',3'-Cyclic UMP -> 3'-UMP  (cytosol)

43. Uridine 3'-monophosphate phosphohydrolase (rxn01367), EC 3.1.3.6
   H2O + 3'-UMP -> Phosphate + H+ + Uridine  (cytosol)

44. 2',3'-Cyclic CMP 3'-nucleotidohydrolase (rxn02762), EC 3.1.4.16
   H2O + 2',3'-Cyclic CMP -> 3'-CMP  (cytosol)

45. Cytidine 3'-phosphate phosphohydrolase (rxn01704), EC 3.1.3.6
   H2O + 3'-CMP -> Phosphate + H+ + Cytidine  (cytosol)

46. TRDR (rxn05289), EC 1.6.4.5, 1.8.1.9
   NADP + trdrd -> NADPH + H+ + trdox  (cytosol)

47. 2'-Deoxyuridine 5'-diphosphate:oxidized-thioredoxin (rxn06075), EC 1.17.4.1
   UDP + trdrd -> H2O + dUDP + trdox  (cytosol)